Folate biosynthesis in Actinosynnema pretiosum
Subsystem of ATCC31280 (hongzhonglu/AlphaGEM), a genome-scale metabolic model of Actinosynnema pretiosum. It holds 25 reactions and 108 genes.

reaction | equation | compartment | EC | gene rule | PMID
succinate dehyrdogenase | Ubiquinone-8 + FADH2 → H+ + Ubiquinol-8 + FAD | cytosol | - | ((42197.4.peg.6568 or 42197.4.peg.1425) and (42197.4.peg.6567 or 42197.4.peg.1424)) or 42197.4.peg.6565 or 42197.4.peg.6566 | -
N D 1 carboxyethyl beta alanine NAD oxidoreductase beta alanine forming | H2O + NAD + beta-Alanopine ⇌ H+ + Pyruvate + NADH + beta-Alanine | cytosol | 1.5.1.26 | 42197.4.peg.3452 or 42197.4.peg.5257 or 42197.4.peg.3399 or 42197.4.peg.3318 | -
GTP 7 8 8 9 dihydrolase diphosphate forming | 3 H2O + GTP → PPi + 3 H+ + Formate + 2,5-Diamino-6-(5'-phosphoribosylamino)-4-pyrimidineone | cytosol | 3.5.4.25 | 42197.4.peg.3595 or 42197.4.peg.4066 or 42197.4.peg.5397 | -
formamidopyrimidine nucleoside triphosphate amidohydrolase | H2O + Formamidopyrimidine nucleoside triphosphate ⇌ H+ + Formate + 2,5-Diaminopyrimidine nucleoside triphosphate | cytosol | 3.5.4.16 | 42197.4.peg.300 | -
2 5 Diaminopyrimidine nucleoside triphosphate mutase | 2,5-Diaminopyrimidine nucleoside triphosphate ⇌ 2,5-Diamino-6-(5'-triphosphoryl-3',4'-trihydroxy-2'-oxopentyl)- amino-4-oxopyrimidine | cytosol | 3.5.4.16 | 42197.4.peg.300 | -
2 Amino 4 hydroxy 6 erythro 1 2 3 trihydroxypropyl dihydropteridine triphosphate hydrolase | 2,5-Diamino-6-(5'-triphosphoryl-3',4'-trihydroxy-2'-oxopentyl)- amino-4-oxopyrimidine → H2O + 7,8-Dihydroneopterin 3'-triphosphate | cytosol | 3.5.4.16 | 42197.4.peg.300 | -
2 Amino 4 hydroxy 6 erythro 1 2 3 trihydroxypropyl dihydropteridine triphosphate phosphohydrolase alkaline optimum | 3 H2O + 7,8-Dihydroneopterin 3'-triphosphate → 3 H+ + 3 Phosphate + Dihydroneopterin | cytosol | 3.1.3.1 | 42197.4.peg.1889 | -
2 amino 4 hydroxy 6 D erythro 1 2 3 trihydroxypropyl 7 8 dihydropteridine glycolaldehyde lyase | Dihydroneopterin ⇌ Glycolaldehyde + 6-hydroxymethyl dihydropterin | cytosol | 4.1.2.25 | 42197.4.peg.302 | -
ATP 2 amino 4 hydroxy 6 hydroxymethyl 7 8 dihydropteridine 6 pyrophosphotransferase | ATP + 6-hydroxymethyl dihydropterin ⇌ 2-Amino-4-hydroxy-6-hydroxymethyl-7-8-dihydropteridinediphosphate + H+ + AMP | cytosol | 2.7.6.3 | 42197.4.peg.303 | -
2 amino 4 hydroxy 6 hydroxymethyl 7 8 dihydropteridine diphosphate 4 aminobenzoate 2 amino 4 hydroxydihydropteridine 6 methenyltransferase | ABEE + 2-Amino-4-hydroxy-6-hydroxymethyl-7-8-dihydropteridinediphosphate → PPi + H+ + Dihydropteroate | cytosol | 2.5.1.15 | 42197.4.peg.301 | -
2 amino 4 hydroxy 6 hydroxymethyl 7 8 dihydropteridine 4 aminobenzoate 2 amino 4 hydroxydihydropteridine 6 methenyltransferase | ABEE + 6-hydroxymethyl dihydropterin ⇌ Dihydropteroate + H2O | cytosol | 2.5.1.15 | 42197.4.peg.301 | -
7,8-dihydropteroate:L-glutamate ligase (ADP-forming) | Dihydropteroate + ATP + L-Glutamate → H+ + ADP + Phosphate + Dihydrofolate | cytosol | 6.3.2.12, 6.3.2.17 | 42197.4.peg.1142 and 42197.4.peg.1142 | -
GTP 7,8-8,9-dihydrolase | H2O + GTP → H+ + Formate + 7,8-Dihydroneopterin 3'-triphosphate | cytosol | 3.5.4.16 | 42197.4.peg.300 | -
Protein biosynthesis | → Protein biosynthesis | cytosol | - | 42197.4.peg.6720 and 42197.4.peg.6133 and (42197.4.peg.6251 or 42197.4.peg.4533) and 42197.4.peg.6686 and 42197.4.peg.6703 and unknown gene and 42197.4.peg.6714 and unknown gene and 42197.4.peg.6704 and 42197.4.peg.5918 and (42197.4.peg.738 or 42197.4.peg.6573) and 42197.4.peg.7144 and 42197.4.peg.6709 and 42197.4.peg.6716 and 42197.4.peg.1183 and 42197.4.peg.6685 and 42197.4.peg.6021 and (42197.4.peg.4978 or 42197.4.peg.6135) and 42197.4.peg.6738 and 42197.4.peg.5648 and 42197.4.peg.5404 and 42197.4.peg.6667 and 42197.4.peg.6706 and 42197.4.peg.6017 and 42197.4.peg.6136 and 42197.4.peg.6710 and (42197.4.peg.620 or 42197.4.peg.5154) and 42197.4.peg.6007 and 42197.4.peg.5649 and 42197.4.peg.1028 and (42197.4.peg.582 or 42197.4.peg.6075) and 42197.4.peg.2170 and 42197.4.peg.6705 and 42197.4.peg.6688 and 42197.4.peg.296 and (42197.4.peg.579 or 42197.4.peg.7143) and 42197.4.peg.6741 and 42197.4.peg.6715 and 42197.4.peg.6713 and 42197.4.peg.5447 and 42197.4.peg.6701 and 42197.4.peg.6711 and (42197.4.peg.890 or 42197.4.peg.315) and 42197.4.peg.7141 and 42197.4.peg.6699 and 42197.4.peg.1028 and 42197.4.peg.6708 and 42197.4.peg.1753 and 42197.4.peg.6739 and (42197.4.peg.6750 or 42197.4.peg.581) and 42197.4.peg.7180 and 42197.4.peg.6700 and 42197.4.peg.6698 and (42197.4.peg.4532 or 42197.4.peg.6061) and 42197.4.peg.6687 and 42197.4.peg.6109 and 42197.4.peg.5655 and unknown gene and 42197.4.peg.6258 and 42197.4.peg.5656 and 42197.4.peg.6719 and 42197.4.peg.6712 and 42197.4.peg.1184 and 42197.4.peg.1141 and 42197.4.peg.5848 and 42197.4.peg.6696 and (42197.4.peg.580 or 42197.4.peg.6702) and 42197.4.peg.1203 and 42197.4.peg.6683 and 42197.4.peg.346 and 42197.4.peg.6697 and 42197.4.peg.6707 and 42197.4.peg.5631 and 42197.4.peg.7206 and 42197.4.peg.6666 and 42197.4.peg.1768 and 42197.4.peg.121 | -
chorismate:L-glutamine aminotransferase | L-Glutamine + Chorismate ⇌ L-Glutamate + ADC | cytosol | 2.6.1.85 | (42197.4.peg.5740 or 42197.4.peg.20) or 42197.4.peg.20 or 42197.4.peg.5740 | -
10-Formyltetrahydrofolate:L-glutamate ligase (ADP-forming) | ATP + L-Glutamate + 10-Formyltetrahydrofolate → H+ + ADP + Phosphate + 10-Formyl-THF-L-glutamate | cytosol | 6.3.2.12, 6.3.2.17 | 42197.4.peg.1142 and 42197.4.peg.1142 | -
Tetrahydrofolate:L-glutamate gamma-ligase (ADP-forming) | ATP + L-Glutamate + Tetrahydrofolate → H+ + ADP + Phosphate + THF-L-glutamate | cytosol | 6.3.2.17 | 42197.4.peg.1142 and 42197.4.peg.1142 | -
4-amino-4-deoxychorismate pyruvate-lyase | ADC → ABEE + H+ + Pyruvate | cytosol | 4.1.3.38 | 42197.4.peg.6938 or 42197.4.peg.2341 | -
4a-hydroxytetrahydrobiopterin hydro-lyase | 4a-Hydroxytetrahydrobiopterin ⇌ H2O + Dihydrobiopterin | cytosol | 4.2.1.96 | 42197.4.peg.724 | -
GTP 8 9 hydrolase | H2O + GTP → Formamidopyrimidine nucleoside triphosphate | cytosol | 3.5.4.16 | 42197.4.peg.300 | -
2 dehydropantoate formaldehyde lyase 3 methyl 2 oxobutanoate forming | 2-Dehydropantoate ⇌ 3-Methyl-2-oxobutanoate + Formaldehyde | cytosol | 2.1.2.11, 4.1.2.12 | 42197.4.peg.6605 | -
fumarate reductase | Fumarate + Menaquinol 8 ⇌ Menaquinone 8 + Succinate | cytosol | 1.3.99.1 | (42197.4.peg.1424 or 42197.4.peg.6567) or (42197.4.peg.6565 and unknown gene and 42197.4.peg.6566 and unknown genes or ((42197.4.peg.6568 or 42197.4.peg.1425) and (42197.4.peg.6567 or 42197.4.peg.1424)) | -
fumarate reductase | Fumarate + 2-Demethylmenaquinol 8 ⇌ 2-Demethylmenaquinone 8 + Succinate | cytosol | 1.3.99.1 | (42197.4.peg.1424 or 42197.4.peg.6567) or unknown genes and 42197.4.peg.6566 and unknown gene and 42197.4.peg.6565) or ((42197.4.peg.1425 or 42197.4.peg.6568) and (42197.4.peg.1424 or 42197.4.peg.6567)) | -
fumarate reductase complex ie FRD involved in anaerobic respiration repressed in aerobic respiration | Ubiquinone-8 + Succinate ⇌ Ubiquinol-8 + Fumarate | cytosol | 1.3.5.1, 1.3.99.1 | (42197.4.peg.6567 or 42197.4.peg.1424) or unknown genes and 42197.4.peg.6565 and unknown gene and 42197.4.peg.6566 and unknown gene) or ((42197.4.peg.1424 or 42197.4.peg.6567) and (42197.4.peg.6568 or 42197.4.peg.1425)) | -
Succinate:(acceptor) oxidoreductase | Fumarate + FADH2 → H+ + FAD + Succinate | cytosol | 1.3.99.1 | 42197.4.peg.6565 or 42197.4.peg.6566 or ((42197.4.peg.6568 or 42197.4.peg.1425) and (42197.4.peg.6567 or 42197.4.peg.1424) and unknown gene) | -

Genes: 42197.4.peg.301, 42197.4.peg.1142, 42197.4.peg.302, 42197.4.peg.6568, 42197.4.peg.1425, 42197.4.peg.6567, 42197.4.peg.1424, 42197.4.peg.6565, 42197.4.peg.6566, 42197.4.peg.3452, 42197.4.peg.5257, 42197.4.peg.3399, 42197.4.peg.3318, 42197.4.peg.300, 42197.4.peg.3595, 42197.4.peg.4066, 42197.4.peg.5397, 42197.4.peg.6720, 42197.4.peg.6133, 42197.4.peg.6251, 42197.4.peg.4533, 42197.4.peg.6686, 42197.4.peg.6703, 42197.4.peg.6714, 42197.4.peg.6704, 42197.4.peg.5918, 42197.4.peg.738, 42197.4.peg.6573, 42197.4.peg.7144, 42197.4.peg.6709, 42197.4.peg.6716, 42197.4.peg.1183, 42197.4.peg.6685, 42197.4.peg.6021, 42197.4.peg.4978, 42197.4.peg.6135, 42197.4.peg.6738, 42197.4.peg.5648, 42197.4.peg.5404, 42197.4.peg.6667, 42197.4.peg.6706, 42197.4.peg.6017, 42197.4.peg.6136, 42197.4.peg.6710, 42197.4.peg.620, 42197.4.peg.5154, 42197.4.peg.6007, 42197.4.peg.5649, 42197.4.peg.1028, 42197.4.peg.582, 42197.4.peg.6075, 42197.4.peg.2170, 42197.4.peg.6705, 42197.4.peg.6688, 42197.4.peg.296, 42197.4.peg.579, 42197.4.peg.7143, 42197.4.peg.6741, 42197.4.peg.6715, 42197.4.peg.6713, 42197.4.peg.5447, 42197.4.peg.6701, 42197.4.peg.6711, 42197.4.peg.890, 42197.4.peg.315, 42197.4.peg.7141, 42197.4.peg.6699, 42197.4.peg.6708, 42197.4.peg.1753, 42197.4.peg.6739, 42197.4.peg.6750, 42197.4.peg.581, 42197.4.peg.7180, 42197.4.peg.6700, 42197.4.peg.6698, 42197.4.peg.4532, 42197.4.peg.6061, 42197.4.peg.6687, 42197.4.peg.6109, 42197.4.peg.5655, 42197.4.peg.6258, 42197.4.peg.5656, 42197.4.peg.6719, 42197.4.peg.6712, 42197.4.peg.1184, 42197.4.peg.1141, 42197.4.peg.5848, 42197.4.peg.6696, 42197.4.peg.580, 42197.4.peg.6702, 42197.4.peg.1203, 42197.4.peg.6683, 42197.4.peg.346, 42197.4.peg.6697, 42197.4.peg.6707, 42197.4.peg.5631, 42197.4.peg.7206, 42197.4.peg.6666, 42197.4.peg.1768, 42197.4.peg.121, 42197.4.peg.303, 42197.4.peg.1889, 42197.4.peg.6938, 42197.4.peg.2341, 42197.4.peg.5740, 42197.4.peg.20, 42197.4.peg.724, 42197.4.peg.6605